One subsystem of EMBL GEMs Deinococcus murrayi DSM 11303, a genome-scale metabolic model of Deinococcus murrayi DSM 11303: 4 reactions and 7 genes.
The model file names no subsystems; reactions are grouped by the subsystem or pathway that their identifiers have in BiGG, VMH, KEGG or MetaCyc, so a group may be only a fragment of its pathway.

1. Glycerol-3-phosphate dehydrogenase (FAD), EC 1.1.99.5
   FAD + Glycerol 3-phosphate -> Dihydroxyacetone phosphate + FADH2  (cytosol)
   Genes: WP_027460671.1

2. Isobutyryl-CoA mutase, EC 5.4.99.13
   Butanoyl-CoA <-> Isobutyryl-CoA  (cytosol)
   Genes: WP_027459240.1 and WP_027461410.1

3. Inositol 2-dehydrogenase, EC 1.1.1.18
   Myo-Inositol + NAD+ -> H+ + NADH + 2-Inosose  (cytosol)
   Genes: WP_027459753.1

4. 3-oxoacid CoA-transferase (Succinyl-CoA: acetoacetate), EC 2.8.3.5
   Acetoacetate + Succinyl-CoA -> Acetoacetyl-CoA + Succinate  (cytosol)
   Genes: WP_034409322.1 or WP_051363566.1 or (WP_027461121.1 and WP_051363566.1)

Subsystem: Central Metabolism